Sulfur metabolism - Corynebacterium durum
KEGG pathway cdur00920
Organism: Corynebacterium durum (Prokaryotes > Bacteria > Actinomycetota > Corynebacterium)
Genes are placed on KEGG's reference pathway by orthology. The organism may not use every step.
Class: Metabolism > Energy metabolism

## Cysteine biosynthesis, serine => cysteine (module M00021, complete in this genome)
1) L-Serine => O-Acetyl-L-serine. L-Serine + Acetyl-CoA <=> O-Acetyl-L-serine + CoA (R00586, EC 2.3.1.30). Catalysed by serine O-acetyltransferase: cysE (CDUR_11130).
2) O-Acetyl-L-serine + Hydrogen sulfide => L-Cysteine. O-Acetyl-L-serine + Hydrogen sulfide <=> L-Cysteine + Acetate (R00897, EC 2.5.1.47). Catalysed by cysteine synthase: cysK1 (CDUR_11125).

## Assimilatory sulfate reduction, sulfate => H2S (module M00176, partly present)
1) Sulfate <=> Adenylyl sulfate. ATP + Sulfate <=> Diphosphate + Adenylyl sulfate (R00529, EC 2.7.7.4). Catalysed by sulfate adenylyltransferase subunit 1: cysNC (CDUR_12190); sulfate adenylyltransferase subunit 2: cysD (CDUR_12195).
2) Adenylyl sulfate => 3'-Phosphoadenylyl sulfate. Reaction R00509. No gene is listed for this step.
3) 3'-Phosphoadenylyl sulfate => Sulfite. Thioredoxin + 3'-Phosphoadenylyl sulfate <=> Thioredoxin disulfide + Sulfite + Adenosine 3',5'-bisphosphate (R02021, EC 1.8.4.8). Catalysed by phosphoadenosine phosphosulfate reductase: cysH (CDUR_12200).
4) Sulfite <=> Hydrogen sulfide. Hydrogen sulfide + 6 Oxidized ferredoxin + 3 H2O <=> Sulfite + 6 Reduced ferredoxin + 6 H+ (R00859, EC 1.8.7.1). Catalysed by sulfite reductase (ferredoxin): sir2 (CDUR_12210).

## Further reactions
- 3'-Phosphoadenylyl sulfate => Adenylyl sulfate. 3'-Phosphoadenylyl sulfate + H2O <=> Adenylyl sulfate + Orthophosphate (R00508, EC 3.1.3.7). Catalysed by 3'(2'), 5'-bisphosphate nucleotidase: cysQ (CDUR_03855); bifunctional oligoribonuclease and PAP phosphatase NrnA: nrnA (CDUR_07950).
- O-Succinyl-L-homoserine + Hydrogen sulfide => Succinate + L-Homocysteine. O-Succinyl-L-homoserine + Hydrogen sulfide <=> L-Homocysteine + Succinate (R01288, EC 2.5.1.48). Catalysed by cystathionine gamma-synthase: metB (CDUR_10450).
- Thiosulfate => Sulfite. Thiosulfate + Cyanide ion <=> Sulfite + Thiocyanate (R01931, EC 2.8.1.1). Catalysed by thiosulfate/3-mercaptopyruvate sulfurtransferase: sseA1 (CDUR_02790), sseA2 (CDUR_06195), sseA3 (CDUR_12175).
- L-Homoserine => O-Succinyl-L-homoserine. Succinyl-CoA + L-Homoserine <=> CoA + O-Succinyl-L-homoserine (R01777, EC 2.3.1.46). Catalysed by homoserine O-acetyltransferase/O-succinyltransferase: metX (CDUR_02555).

## Modules complete in this genome
- Cysteine biosynthesis, serine => cysteine (M00021)
